Organism: Marchantia polymorpha
Source: MapMan bin assignment (MapMan store resource 538)

Genes assigned to this bin (1):
- mapoly0138s0022

MapMan bin: RNA processing > pre-RNA splicing > spliceosome-associated non-snRNP factor activities > splicing factor (PRP38)
Identifier: 16.1.4.11
Parent bin: RNA processing > pre-RNA splicing > spliceosome-associated non-snRNP factor activities
